Organism: Equus caballus. Proteins placed by automatic annotation (unreviewed entries).

Sub-pathway: UDP-alpha-D-xylose from UDP-alpha-D-glucuronate
Step 1 of 1: UDP-glucuronate decarboxylase (EC 4.1.1.35). Genes: UXS1 (F7DRF0)
  UDP-alpha-D-glucuronate + H(+) = UDP-alpha-D-xylose + CO2 [RHEA:23916]

Not placed at a step:
Other members. Genes: K9KE57

Pathway: UDP-alpha-D-xylose biosynthesis (nucleotide-sugar biosynthesis) in Equus caballus.
